CTP biosynthesis via de novo pathway in Papilio machaon

Class: Pyrimidine metabolism. Proteins placed by automatic annotation (unreviewed entries).

Sub-pathway: CTP from UDP
Step 2 of 2: CTP synthase (glutamine hydrolyzing) (EC 6.3.4.2). Genes: RR48_14491 (A0A194QKX7)
  UTP + L-glutamine + ATP + H2O = CTP + L-glutamate + ADP + phosphate + 2 H(+) [RHEA:26426]
